# Vesicle trafficking > post-Golgi trafficking > target membrane fusion > regulation > tethering factor (TNO1)

Organism: Sorghum bicolor
Source: MapMan bin assignment (PLAZA 5.0)

Genes assigned to this bin (1):
- LOC8056486 (myosin-1)

Identifier: 22.3.5.2.2
Parent bin: Vesicle trafficking > post-Golgi trafficking > target membrane fusion > regulation
